Folate Metabolism in Albimonas pacifica CGMCC 1 11030
Subsystem of EMBL GEMs Albimonas pacifica CGMCC 1 11030, a genome-scale metabolic model of Albimonas pacifica CGMCC 1 11030. It holds 12 reactions and 11 genes.
The model file names no subsystems; reactions are grouped by the subsystem or pathway that their identifiers have in BiGG, VMH, KEGG or MetaCyc, so a group may be only a fragment of its pathway.

- 2-Amino-4-hydroxy-6-(erythro-1,2,3-trihydroxypropyl)dihydropteridine triphosphate + 3 H2O → Dihydroneopterin + 2 H+ + 3 Phosphate in the cytosol. Alkaline phosphatase  Dihydroneopterin (EC 3.1.3.1), encoded by WP_092860014.1.
- Glycolaldehyde + H2O + NAD+ → Glycolate + 2 H+ + NADH in the cytosol. Glycolaldehyde dehydrogenase (EC 1.2.1.21), encoded by WP_092857490.1 or WP_092861393.1 or WP_092862707.1.
- 5,10-Methylenetetrahydrofolate + NADP+ ⇌ 5,10-Methenyltetrahydrofolate + NADPH in the cytosol. Methylenetetrahydrofolate dehydrogenase (NADP) (EC 1.5.1.5), encoded by WP_092859398.1.
- H2O + 5,10-Methenyltetrahydrofolate ⇌ 10-Formyltetrahydrofolate + H+ in the cytosol. Methenyltetrahydrofolate cyclohydrolase (EC 3.5.4.9), encoded by WP_092859398.1.
- 10-Formyltetrahydrofolate + H2O → Formate + H+ + 5,6,7,8-Tetrahydrofolate in the cytosol. Formyltetrahydrofolate deformylase (EC 3.5.1.10), encoded by WP_092864131.1.
- H2O + 5,10-Methenyltetrahydrofolate → 5-Formyltetrahydrofolate + H+ in the cytosol. Tetrahydrofolate aminomethyltransferase (EC 2.1.2.10), encoded by WP_092860664.1.
- 5-Formyltetrahydrofolate + H+ → H2O + 5,10-Methenyltetrahydrofolate in the cytosol. Aminomethyltransferase (EC 2.1.2.10), encoded by WP_092859326.1.
- 5-Formyltetrahydrofolate + L-Glutamate + H+ → 5,6,7,8-Tetrahydrofolate + N-Formyl-L-glutamate in the cytosol. 5-Formyltetrahydrofolate (EC 2.1.2.5), no gene assigned.
- 5,10-Methylenetetrahydrofolate + NAD+ → 5,10-Methenyltetrahydrofolate + NADH in the cytosol. Methylenetetrahydrofolate dehydrogenase  NAD (EC 1.5.1.15), encoded by WP_092865517.1.
- 2 H+ + 5,10-Methylenetetrahydrofolate + NADH → 5-Methyltetrahydrofolate + NAD+ in the cytosol. 5,10-methylenetetrahydrofolate reductase (NADH) (EC 1.5.1.20), encoded by WP_092860857.1.
- H+ + 5,10-Methylenetetrahydrofolate + NADH → 5-Methyltetrahydrofolate + NAD+ in the cytosol. 5,10-methylenetetrahydrofolate reductase (NADH) (EC 1.5.1.20), encoded by WP_092860857.1.
- 2 H+ + 5,10-Methylenetetrahydrofolate + NADPH → 5-Methyltetrahydrofolate + NADP+ in the cytosol. 5 10 methylenetetrahydrofolatereductase  NADPH (EC 1.5.1.20), encoded by WP_092860571.1.

Genes: WP_092860014.1, WP_092859326.1, WP_092864131.1, WP_092857490.1, WP_092861393.1, WP_092862707.1, WP_092859398.1, WP_092865517.1, WP_092860857.1, WP_092860571.1, WP_092860664.1